# Chlorocyclohexane and chlorobenzene degradation - Paenibacillus polygoni
KEGG pathway ppog00361
Organism: Paenibacillus polygoni (Prokaryotes > Bacteria > Bacilli > Paenibacillus)
Projected from a reference pathway through KEGG orthologs, so not all of it need apply to this organism.
Class: Metabolism > Xenobiotics biodegradation and metabolism

## Reactions
* Chloroacetic acid => Glycolate. Chloroacetic acid + H2O <=> Glycolate + Hydrochloric acid (R05287, EC 3.8.1.2). Catalysed by 2-haloacid dehalogenase: QPK24_11710.
* 4-Chlorocatechol => 5-Chloro-2-hydroxymuconic semialdehyde. 4-Chlorocatechol + Oxygen <=> 5-Chloro-2-hydroxymuconic semialdehyde (R05406, EC 1.13.11.2). Catalysed by catechol 2,3-dioxygenase: QPK24_05180.
